Photosynthesis > photophosphorylation > chlororespiration > NADH dehydrogenase-like (NDH) complex > subcomplex A
Arabidopsis thaliana, MapMan bin assignment (Mercator4 X4, Ensembl Plants 39)

Identifier: 1.1.8.1.2
Parent bin: Photosynthesis > photophosphorylation > chlororespiration > NADH dehydrogenase-like (NDH) complex
Child terms with annotated genes: Photosynthesis > photophosphorylation > chlororespiration > NADH dehydrogenase-like (NDH) complex > subcomplex A > NdhH component (1); Photosynthesis > photophosphorylation > chlororespiration > NADH dehydrogenase-like (NDH) complex > subcomplex A > NdhI component (1); Photosynthesis > photophosphorylation > chlororespiration > NADH dehydrogenase-like (NDH) complex > subcomplex A > NdhJ component (1); Photosynthesis > photophosphorylation > chlororespiration > NADH dehydrogenase-like (NDH) complex > subcomplex A > NdhK component (1); Photosynthesis > photophosphorylation > chlororespiration > NADH dehydrogenase-like (NDH) complex > subcomplex A > NdhL component (1); Photosynthesis > photophosphorylation > chlororespiration > NADH dehydrogenase-like (NDH) complex > subcomplex A > NdhN component (1); Photosynthesis > photophosphorylation > chlororespiration > NADH dehydrogenase-like (NDH) complex > subcomplex A > NdhO component (1)

Photosynthesis > photophosphorylation > chlororespiration > NADH dehydrogenase-like (NDH) complex > subcomplex A > NdhH component (1):
ndhH

Photosynthesis > photophosphorylation > chlororespiration > NADH dehydrogenase-like (NDH) complex > subcomplex A > NdhI component (1):
- ndhI (NADH dehydrogenase subunit I)

Photosynthesis > photophosphorylation > chlororespiration > NADH dehydrogenase-like (NDH) complex > subcomplex A > NdhJ component (1):
- ndhJ (NADH dehydrogenase subunit J)

Photosynthesis > photophosphorylation > chlororespiration > NADH dehydrogenase-like (NDH) complex > subcomplex A > NdhK component (1):
ndhK

Photosynthesis > photophosphorylation > chlororespiration > NADH dehydrogenase-like (NDH) complex > subcomplex A > NdhL component (1):
- NdhL (inorganic carbon transport protein-like protein)

Photosynthesis > photophosphorylation > chlororespiration > NADH dehydrogenase-like (NDH) complex > subcomplex A > NdhN component (1):
NdhN

Photosynthesis > photophosphorylation > chlororespiration > NADH dehydrogenase-like (NDH) complex > subcomplex A > NdhO component (1):
- NdhO (NAD(P)H:plastoquinone dehydrogenase complex subunit O)
